Fatty Acid Oxidation (Steareate) (SMP0535575)

Organism: Raoultella planticola ATCC 33531
Category: Metabolite Pathway / Metabolic
Propagated by homology from SMP0001040

Summary:
Fatty acid oxidation is also known as beta-oxidation. Fatty acids are an important energy source because they are anhydrous and can be reduced. Fatty acids are good sources of energy as they yield more energy than carbohydrates. The fatty acid oxidation pathway degrades fatty acids into acetyl-CoA under anaerobic and aerobic conditions. Enzymes of this pathway can process short and long chain fatty acids. The first step in the pathway is the conversion of acyl-CoA to enoyl-CoA. The pathway continues in a cycle, each turn removing two carbon atoms from the input acyl-CoA to produce acetyl-CoA. Each turn also produces NADH.

Reactions among these elements:
1. Stearoyl-CoA + Hydrogen Ion + an oxidized electron-transfer flavoprotein  => Reduced electron-transfer flavoprotein + (2E)-Octadecenoyl-CoA

Compounds and other labels in the diagram:
(2E)-Octadecenoyl-CoA; 3-hydroxyoctadecanoyl-CoA; 3-Oxooctadecanoyl-CoA; Acetyl-CoA; an oxidized electron-transfer flavoprotein ; Fatty acid; NAD; NADH; Reduced electron-transfer flavoprotein; Stearic acid; Stearoyl-CoA